# Photosynthesis > photophosphorylation > chlororespiration > NADH dehydrogenase-like (NDH) complex > subcomplex A > component NdhL

Organism: Trifolium pratense
Source: MapMan bin assignment (PLAZA 5.0)

Genes assigned to this bin (1):
- TPR.G5074

Identifier: 1.1.8.1.2.5
Parent bin: Photosynthesis > photophosphorylation > chlororespiration > NADH dehydrogenase-like (NDH) complex > subcomplex A
